One subsystem of Path2Models BMID000000142467, a genome-scale metabolic model of Oryza sativa subsp. japonica: 12 reactions and 35 genes.
The model assigns no subsystems; reactions are grouped by the KEGG pathway of their KEGG reaction, so a group may be only a fragment of its pathway. Arrows are two-way because the pipeline did not curate directions.

1. (S)-3-Hydroxybutanoyl-CoA hydro-lyase, EC 4.2.1.-, 4.2.1.116, 4.2.1.17, 4.2.1.55
   H2O + crotonoyl-CoA(4-) <-> (S)-3-hydroxybutanoyl-CoA(4-)  (intracellular)
   Genes: Os01t0348600_01 or Os02t0274100_01
   KEGG R03026

2. (S)-3-Hydroxybutanoyl-CoA:NAD+ oxidoreductase, EC 1.1.1.157, 1.1.1.211, 1.1.1.35
   H(+) + NADH(2-) + acetoacetyl-CoA(4-) <-> (S)-3-hydroxybutanoyl-CoA(4-) + NAD(+)  (intracellular)
   Genes: Os01t0348600_01 or Os02t0274100_01 or Os01t0796400_01
   KEGG R01975

3. L-2-Aminoadipate-6-semialdehyde:NAD+ 6-oxidoreductase, EC 1.2.1.-, 1.2.1.31
   H2O + allysine zwitterion + NAD(+) <-> 2 H(+) + NADH(2-) + L-2-aminoadipate  (intracellular)
   Genes: Os09t0440300_01
   KEGG R03102

4. L-2-Aminoadipate-6-semialdehyde:NADP+ 6-oxidoreductase, EC 1.2.1.31
   H2O + allysine zwitterion + NADP(+) <-> 2 H(+) + L-2-aminoadipate + NADPH  (intracellular)
   Genes: Os09t0440300_01
   KEGG R03103

5. 4-Trimethylammoniobutanal:NAD+ 1-oxidoreductase, EC 1.2.1.3, 1.2.1.47
   H2O + NAD(+) + 4-trimethylammoniobutanal <-> 2 H(+) + NADH(2-) + 4-(trimethylammonio)butanoate  (intracellular)
   Genes: Os02t0646500_01 or Os02t0647900_01 or Os02t0730000_02 or Os04t0540600_01 or Os06t0270900_01 or Os09t0440300_01 or Os11t0186200_01
   KEGG R03283

6. Butanoyl-CoA:(acceptor) 2,3-oxidoreductase, EC 1.3.1.44, 1.3.8.1, 1.3.99.2
   H(+) + NADH(2-) + crotonoyl-CoA(4-) <-> butanoyl-CoA + NAD(+)  (intracellular)
   Genes: Os01t0159400_01 or Os05t0163700_01 or Os06t0103500_01 or Os06t0346300_00 or Os06t0347100_01 or Os06t0354500_01 or Os07t0675000_02 or Os11t0605500_01
   KEGG R01171

7. Acetyl-CoA:acetyl-CoA C-acetyltransferase, EC 2.3.1.16, 2.3.1.9
   CoA + acetoacetyl-CoA(4-) <-> 2 acetyl-CoA(4-)  (intracellular)
   Genes: Os01t0110400_01 or Os09t0252100_01
   KEGG R00238

8. S-adenosyl-L-methionine:cytochrome-c-L-lysine N6-methyltransferase, EC 2.1.1.43, 2.1.1.59, 2.1.1.60
   S-adenosyl-L-homocysteine + Protein N6,N6,N6-trimethyl-L-lysine <-> S-adenosyl-L-methionine + protein N6,N6-dimethyl-L-lysine  (intracellular)
   Genes: Os01t0811300_01 or Os01t0927000_01 or Os03t0320400_01 or Os04t0544100_01 or Os05t0490700_01 or Os07t0435900_01 or Os08t0400200_00 or Os08t0565700_01 or Os09t0307800_01 or Os09t0362900_01 or Os11t0131600_00 or Os11t0602200_01
   KEGG R04867

9. S-adenosyl-L-methionine:cytochrome-c-L-lysine N6-methyltransferase, EC 2.1.1.43, 2.1.1.59, 2.1.1.60
   S-adenosyl-L-homocysteine + protein N6,N6-dimethyl-L-lysine <-> S-adenosyl-L-methionine + Protein N6-methyl-L-lysine  (intracellular)
   Genes: Os01t0811300_01 or Os01t0927000_01 or Os03t0320400_01 or Os04t0544100_01 or Os05t0490700_01 or Os07t0435900_01 or Os08t0400200_00 or Os08t0565700_01 or Os09t0307800_01 or Os09t0362900_01 or Os11t0131600_00 or Os11t0602200_01
   KEGG R04866

10. R03875, EC 2.1.1.43, 2.1.1.59, 2.1.1.60
   H(+) + S-adenosyl-L-homocysteine + Protein N6-methyl-L-lysine <-> S-adenosyl-L-methionine + Protein lysine  (intracellular)
   Genes: Os01t0811300_01 or Os01t0927000_01 or Os03t0320400_01 or Os04t0544100_01 or Os05t0490700_01 or Os07t0435900_01 or Os08t0400200_00 or Os08t0565700_01 or Os09t0307800_01 or Os09t0362900_01 or Os11t0131600_00 or Os11t0602200_01
   KEGG R03875

11. 2-Oxoadipate:lipoamde 2-oxidoreductase(decarboxylating and acceptor-succinylating), EC 1.2.4.2
   2 H(+) + 2-oxoadipate(2-) + Enzyme N6-(lipoyl)lysine <-> CO(2) + [Dihydrolipoyllysine-residue succinyltransferase] S-glutaryldihydrolipoyllysine  (intracellular)
   Genes: Os04t0390000_01 or Os07t0695800_01
   KEGG R01940

12. Glutaryl-CoA:dihydrolipoamide S-succinyltransferase, EC 2.3.1.61
   dihydrolipoylprotein + glutaryl-CoA(5-) <-> CoA + [Dihydrolipoyllysine-residue succinyltransferase] S-glutaryldihydrolipoyllysine  (intracellular)
   Genes: Os04t0394200_01
   KEGG R02571

Subsystem: Lysine degradation